A KEGG organism pathway
Organism: Streptococcus pantholopis (Prokaryotes > Bacteria > Bacilli > Streptococcus)
Projected from a reference pathway through KEGG orthologs, so not all of it need apply to this organism.

## Reactions
  L-Glutamate => gamma-L-Glutamyl-L-cysteine. ATP + L-Glutamate + L-Cysteine <=> ADP + Orthophosphate + gamma-L-Glutamyl-L-cysteine (R00894, EC 6.3.2.2). Catalysed by glutamate---cysteine ligase: A0O21_08300.
  NADPH + Glutathione disulfide => NADP+ + Glutathione. 2 Glutathione + NADP+ <=> Glutathione disulfide + NADPH + H+ (R00115, EC 1.8.1.7). Catalysed by glutathione reductase (NADPH): A0O21_02365, A0O21_03600.
  Glutathione => Glutathione disulfide. Hydrogen peroxide + 2 Glutathione <=> Glutathione disulfide + 2 H2O (R00274, EC 1.11.1.9). Catalysed by glutathione peroxidase: A0O21_02715.
  Cys-Gly => Glycine + L-Cysteine. Cys-Gly + H2O <=> L-Cysteine + Glycine (R00899, EC 3.4.11.2). Catalysed by aminopeptidase N: A0O21_04760.
  R-S-Cysteinylglycine => S-Substituted L-cysteine + Glycine. R-S-Cysteinylglycine + H2O <=> S-Substituted L-cysteine + Glycine (R04951, EC 3.4.11.2). Catalysed by aminopeptidase N: A0O21_04760.

This pathway is Glutathione metabolism - Streptococcus pantholopis.
KEGG pathway spat00480
Class: Metabolism > Metabolism of other amino acids
